Organism: Mus musculus (translated from human by orthology)
Evidence: text mining, prediction, high-throughput screens or automatic expansion of pathway diagrams; not curated as such by hand

Text-mined or predicted regulation:
- E2f4 (Transcription factor E2F4) regulates transcription of [this gene product] [ARACNe-GTEx, HTRIdb, PAZAR, DoRothEA confidence D; PMID 17531812, 21247883]
- Tp53 (Cellular tumor antigen p53) regulates transcription of [this gene product] [ARACNe-GTEx, PAZAR, DoRothEA confidence D; PMID 21394211]
- Transcription factors without a cited paper, each regulates transcription of [this gene product]: Bclaf1, Elf1, Gabpa [ENCODE-proximal]; Cebpa, Ets1, Foxp1, Hnf4a, Tfap2c, Znf263 [PAZAR, DoRothEA confidence D]; Ctcf [ENCODE-proximal, HOCOMOCO, JASPAR, PAZAR, DoRothEA confidence C]; Glyr1, Zbtb11 [ReMap, DoRothEA confidence D]; Stat1 [ARACNe-GTEx, PAZAR, DoRothEA confidence D]

Target: Sf3a3
Identifier: Q9D554
Protein name: Splicing factor 3A subunit 3